# Sulfur metabolism - Culex pipiens pallens (northern house mosquito)
KEGG pathway cpii00920
Organism: Culex pipiens pallens (northern house mosquito) (Eukaryotes > Animals > Insects > Diptera)
Derived from the reference map by orthology, which does not show that the pathway is active here.
Class: Metabolism > Energy metabolism

## Reactions
  Sulfate <=> Adenylyl sulfate. ATP + Sulfate <=> Diphosphate + Adenylyl sulfate (R00529, EC 2.7.7.4). Catalysed by 3'-phosphoadenosine 5'-phosphosulfate synthase: Papss (120419325).
  Adenylyl sulfate => 3'-Phosphoadenylyl sulfate. ATP + Adenylyl sulfate <=> ADP + 3'-Phosphoadenylyl sulfate (R00509, EC 2.7.1.25). Catalysed by 3'-phosphoadenosine 5'-phosphosulfate synthase: Papss.
  3'-Phosphoadenylyl sulfate => Adenylyl sulfate. 3'-Phosphoadenylyl sulfate + H2O <=> Adenylyl sulfate + Orthophosphate (R00508, EC 3.1.3.7). Catalysed by 3'(2'), 5'-bisphosphate nucleotidase: 120420755; Golgi-resident PAP phosphatase: 120428791.
  Sulfite => Sulfate. Sulfite + Oxygen + H2O <=> Sulfate + Hydrogen peroxide (R00533, EC 1.8.3.1). Catalysed by sulfite oxidase: shop (120421447).
  Hydrogen sulfide => S-Sulfanylglutathione. Hydrogen sulfide + Glutathione + Quinone <=> S-Sulfanylglutathione + Hydroquinone (R11929, EC 1.8.5.8). Catalysed by eukaryotic sulfide quinone oxidoreductase: Sqor (120421774).
  S-Sulfanylglutathione => Sulfite. S-Sulfanylglutathione + Oxygen + H2O <=> Glutathione + Sulfite (R08678, EC 1.13.11.18). Catalysed by sulfur dioxygenase: 128092259.
  Methanethiol => Hydrogen sulfide. Methanethiol + Oxygen + H2O <=> Hydrogen sulfide + Formaldehyde + Hydrogen peroxide (R01851, EC 1.8.3.4). Catalysed by methanethiol oxidase: 120425035.
